Glycine biosynthesis in Pseudomonas cremoricolorata

Class: Amino-acid biosynthesis. Proteins placed by automatic annotation (unreviewed entries).

Sub-pathway: glycine from L-serine
Step 1 of 1: glycine hydroxymethyltransferase (EC 2.1.2.1). Genes: glyA (LK03_08995, A0A089WJA3), glyA (LK03_04100, A0A089WPR4)
  (6R)-5,10-methylene-5,6,7,8-tetrahydrofolate + glycine + H2O = (6S)-5,6,7,8-tetrahydrofolate + L-serine [RHEA:15481]
